Glutathione metabolism in Desmospora activa DSM 45169

Class: Sulfur metabolism. Proteins placed by automatic annotation (unreviewed entries).

Member: gamma-glutamyltransferase (EC 2.3.2.2); glutathione gamma-glutamate hydrolase (EC 3.4.19.13). Genes: C8J48_3438 (A0A2T4Z1X2)
  an N-terminal (5-L-glutamyl)-[peptide] + an alpha-amino acid = 5-L-glutamyl amino acid + an N-terminal L-alpha-aminoacyl-[peptide] [RHEA:23904]
  glutathione + H2O = L-cysteinylglycine + L-glutamate [RHEA:28807]
  an S-substituted glutathione + H2O = an S-substituted L-cysteinylglycine + L-glutamate [RHEA:59468]
Member: glutathione gamma-glutamate hydrolase (EC 3.4.19.13); gamma-glutamyltransferase (EC 2.3.2.2). Genes: C8J48_0868 (A0A2T4Z8S9)
  an S-substituted glutathione + H2O = an S-substituted L-cysteinylglycine + L-glutamate [RHEA:59468]
  glutathione + H2O = L-cysteinylglycine + L-glutamate [RHEA:28807]
  an N-terminal (5-L-glutamyl)-[peptide] + an alpha-amino acid = 5-L-glutamyl amino acid + an N-terminal L-alpha-aminoacyl-[peptide] [RHEA:23904]
